A KEGG organism pathway
Organism: Pseudohongiella spirulinae (Prokaryotes > Bacteria > other Gammaproteobacteria > Pseudohongiella)
Derived from the reference map by orthology, which does not show that the pathway is active here.

[Reaction sequence 1 (genes listed for only part of it)]
Step 1: UDP-N-acetyl-alpha-D-glucosamine => UDP-3-O-(3-hydroxytetradecanoyl)-N-acetylglucosamine. (3R)-3-Hydroxytetradecanoyl-[acyl-carrier protein] + UDP-N-acetyl-alpha-D-glucosamine <=> Acyl-carrier protein + UDP-3-O-(3-hydroxytetradecanoyl)-N-acetylglucosamine (R04567, EC 2.3.1.129). Catalysed by UDP-N-acetylglucosamine acyltransferase: PS2015_1392.
Step 2: UDP-3-O-(3-hydroxytetradecanoyl)-N-acetylglucosamine => UDP-3-O-(3-hydroxytetradecanoyl)-D-glucosamine. UDP-3-O-(3-hydroxytetradecanoyl)-N-acetylglucosamine + H2O <=> UDP-3-O-(3-hydroxytetradecanoyl)-D-glucosamine + Acetate (R04587, EC 3.5.1.108). Catalysed by UDP-3-O-[3-hydroxymyristoyl] N-acetylglucosamine deacetylase: PS2015_2289.
Step 3: UDP-3-O-(3-hydroxytetradecanoyl)-D-glucosamine => UDP-2,3-bis(3-hydroxytetradecanoyl)glucosamine. UDP-3-O-(3-hydroxytetradecanoyl)-D-glucosamine + (3R)-3-Hydroxytetradecanoyl-[acyl-carrier protein] <=> UDP-2,3-bis(3-hydroxytetradecanoyl)glucosamine + Acyl-carrier protein (R04550, EC 2.3.1.191). Catalysed by UDP-3-O-[3-hydroxymyristoyl] glucosamine N-acyltransferase: PS2015_1390.
Step 4: UDP-2,3-bis(3-hydroxytetradecanoyl)glucosamine => Lipid X. UDP-2,3-bis(3-hydroxytetradecanoyl)glucosamine + H2O <=> UMP + Lipid X (R04549, EC 3.6.1.54). Catalysed by UDP-2,3-diacylglucosamine hydrolase: PS2015_1884.
Step 5: UDP-2,3-bis(3-hydroxytetradecanoyl)glucosamine + Lipid X => Lipid A disaccharide. UDP-2,3-bis(3-hydroxytetradecanoyl)glucosamine + Lipid X <=> UDP + Lipid A disaccharide (R04606, EC 2.4.1.182). Catalysed by lipid-A-disaccharide synthase: PS2015_1393.
Step 6: Lipid A disaccharide => 2,3,2'3'-Tetrakis(3-hydroxytetradecanoyl)-D-glucosaminyl-1,6-beta-D-glucosamine 1,4'-bisphosphate. ATP + Lipid A disaccharide <=> ADP + 2,3,2'3'-Tetrakis(3-hydroxytetradecanoyl)-D-glucosaminyl-1,6-beta-D-glucosamine 1,4'-bisphosphate (R04657, EC 2.7.1.130). Catalysed by tetraacyldisaccharide 4'-kinase: PS2015_1814.
Step 7: 2,3,2'3'-Tetrakis(3-hydroxytetradecanoyl)-D-glucosaminyl-1,6-beta-D-glucosamine 1,4'-bisphosphate => 3-Deoxy-D-manno-octulosonyl-lipid IV(A). 2,3,2'3'-Tetrakis(3-hydroxytetradecanoyl)-D-glucosaminyl-1,6-beta-D-glucosamine 1,4'-bisphosphate + CMP-3-deoxy-D-manno-octulosonate <=> 3-Deoxy-D-manno-octulosonyl-lipid IV(A) + CMP (R04658, EC 2.4.99.12). Catalysed by 3-deoxy-D-manno-octulosonic-acid transferase: PS2015_330.
Step 8: 3-Deoxy-D-manno-octulosonyl-lipid IV(A) => KDO2-lipid IVA. 3-Deoxy-D-manno-octulosonyl-lipid IV(A) + CMP-3-deoxy-D-manno-octulosonate <=> KDO2-lipid IVA + CMP (R05074, EC 2.4.99.13). Catalysed by 3-deoxy-D-manno-octulosonic-acid transferase: PS2015_330.
Step 9: KDO2-lipid IVA => Lauroyl-KDO2-lipid IV(A). Reaction R05146. No gene is listed for this step.
Step 10: Lauroyl-KDO2-lipid IV(A) => KDO2-lipid A. Reaction R05075. No gene is listed for this step.

[Further reactions]
* 3-Deoxy-D-manno-octulosonyl-lipid IV(A) + CMP-3-deoxy-D-manno-octulosonate <=> Di[3-deoxy-D-manno-octulosonyl]-lipid IV(A) + CMP (R06285, EC 2.4.99.13). Catalysed by 3-deoxy-D-manno-octulosonic-acid transferase: PS2015_330.

[Other genes on the map]
* PS2015_310: Lipid
* PS2015_9: Lipid
* PS2015_305: Heptosyltransferase I [K02841; EC 2.4.99.23]
* PS2015_307: Lipopolysaccharide core heptose(I) kinase [K02848; EC 2.7.1.235]
* PS2015_306: glucosyltransferase I RfaG [K02844; EC 2.4.1.-]

This pathway is Lipopolysaccharide biosynthesis - Pseudohongiella spirulinae.
KEGG pathway pspi00540
Class: Metabolism > Glycan biosynthesis and metabolism
